# Arginine biosynthesis - Sphingomicrobium maritimum
KEGG pathway smat00220
Organism: Sphingomicrobium maritimum (Prokaryotes > Bacteria > Alphaproteobacteria > Sphingomicrobium)
Derived from the reference map by orthology, which does not show that the pathway is active here.
Only part of this genome's gene assignments is listed here.
Class: Metabolism > Amino acid metabolism

Ornithine biosynthesis, glutamate => ornithine (module M00028, complete in this genome)
1) L-Glutamate => N-Acetyl-L-glutamate. Reaction R00259.
2) N-Acetyl-L-glutamate => N-Acetyl-L-glutamate 5-phosphate. ATP + N-Acetyl-L-glutamate <=> ADP + N-Acetyl-L-glutamate 5-phosphate (R02649, EC 2.7.2.8). Catalysed by acetylglutamate kinase: argB (WJT74_09920).
3) N-Acetyl-L-glutamate 5-phosphate => N-Acetyl-L-glutamate 5-semialdehyde. N-Acetyl-L-glutamate 5-semialdehyde + Orthophosphate + NADP+ <=> N-Acetyl-L-glutamate 5-phosphate + NADPH + H+ (R03443, EC 1.2.1.38). Catalysed by N-acetyl-gamma-glutamyl-phosphate reductase: argC (WJT74_09930).
4) N-Acetyl-L-glutamate 5-semialdehyde => N-Acetylornithine. N-Acetylornithine + 2-Oxoglutarate <=> N-Acetyl-L-glutamate 5-semialdehyde + L-Glutamate (R02283, EC 2.6.1.11). Catalysed by acetylornithine/N-succinyldiaminopimelate aminotransferase: WJT74_02815.
5) N-Acetylornithine => L-Ornithine. Reaction R00669 or R02282.

Ornithine-ammonia cycle (module M00978, partly present)
1) Ammonia => L-Glutamine. ATP + L-Glutamate + Ammonia <=> ADP + Orthophosphate + L-Glutamine (R00253, EC 6.3.1.2). Catalysed by glutamine synthetase: glnA (WJT74_02370).
2) L-Glutamine => Carbamoyl phosphate. 2 ATP + L-Glutamine + HCO3- + H2O <=> 2 ADP + Orthophosphate + L-Glutamate + Carbamoyl phosphate (R00575, EC 6.3.5.5). Catalysed by carbamoyl-phosphate synthase small subunit: carA (WJT74_04445).
3) Carbamoyl phosphate => L-Citrulline. Carbamoyl phosphate + L-Ornithine <=> Orthophosphate + L-Citrulline (R01398, EC 2.1.3.3). Catalysed by ornithine carbamoyltransferase: argF (WJT74_09915).
4) L-Citrulline => N-(L-Arginino)succinate. Reaction R01954.
5) N-(L-Arginino)succinate => L-Arginine. N-(L-Arginino)succinate <=> Fumarate + L-Arginine (R01086, EC 4.3.2.1). Catalysed by argininosuccinate lyase: argH (WJT74_09900).
6) L-Arginine => CO2 + Ammonia. Reaction R13308.

Further reactions
L-Glutamate <=> Ammonia. L-Glutamate + NAD+ + H2O <=> 2-Oxoglutarate + Ammonia + NADH + H+ (R00243, EC 1.4.1.2). Catalysed by glutamate dehydrogenase: WJT74_09510.
L-Glutamine => Ammonia. L-Glutamine + H2O <=> L-Glutamate + Ammonia (R00256, EC 3.5.1.2, 6.3.5.5). Catalysed by carbamoyl-phosphate synthase small subunit: carA; phosphoribosylformylglycinamidine synthase subunit PurQ / glutaminase: purQ (WJT74_07835).

Modules complete in this genome
Ornithine biosynthesis, glutamate => ornithine (M00028)
